A KEGG organism pathway
Organism: Oceaniradius stylonematis (Prokaryotes > Bacteria > Alphaproteobacteria > Oceaniradius)
Genes are placed on KEGG's reference pathway by orthology. The organism may not use every step.

[Interactions and regulation (reference wiring, genes placed by orthology)]
  Key: -> activation, -| inhibition, => induced expression, =| repressed expression, --- binding, -+- dissociation, ..> indirect effect, -/- lost interaction, ... state change.
  ABWH87_04505 [pleC]/ABWH87_09740 [pleC] -> ABWH87_05925 [pleD] (phosphorylation)
  ABWH87_04505 [pleC]/ABWH87_09740 [pleC] -| ABWH87_05920 [divK] (dephosphorylation)
  ABWH87_04505 [pleC]/ABWH87_09740 [pleC] --- ABWH87_04295 [divJ]
  ABWH87_05920 [divK] -| cckA
  cckA -> chpT (phosphorylation)
  chpT -> ctrA (phosphorylation)
  chpT -| cpdR (phosphorylation)
  ctrA => ABWH87_05920 [divK]; ABWH87_12190 [ftsQ]; ftsZ; ftsA; ftsW; murG; ABWH87_03740 [ccrM]; ABWH87_01620 [flp]/ABWH87_15615 [flp]; ABWH87_05925 [pleD]
  ABWH87_04295 [divJ] -> ABWH87_05920 [divK]; ABWH87_05925 [pleD] (phosphorylation)
  dnaA => ABWH87_05065 [dnaB]
  lon -| ABWH87_03740 [ccrM]
  the complex of ABWH87_05735 [clpP] + clpX -| ctrA
  the complex of ABWH87_05735 [clpP] + clpX -| cpdR

[Genes]
  lon (ABWH87_05745): (GenBank) endopeptidase La [K01338; EC 3.4.21.53]
  ABWH87_05735: ATP-dependent Clp protease proteolytic subunit [K01358; EC 3.4.21.92]
  dnaA (ABWH87_02280): (GenBank) chromosomal replication initiator protein DnaA [K02313]
  ABWH87_05065: replicative DNA helicase [K02314; EC 5.6.2.3]
  ABWH87_05925: PleD family two-component system response regulator [K02488; EC 2.7.7.65]
  murG (ABWH87_12240): (GenBank) undecaprenyldiphospho-muramoylpentapeptide beta-N-acetylglucosaminyltransferase [K02563; EC 2.4.1.227]
  ABWH87_01620: Flp family type IVb pilin [K02651]
  ABWH87_15615: Flp family type IVb pilin [K02651]
  ftsZ (ABWH87_12180): (GenBank) cell division protein FtsZ [K03531]
  clpX (ABWH87_05740): (GenBank) ATP-dependent Clp protease ATP-binding subunit ClpX [K03544]
  ftsW (ABWH87_12245): (GenBank) putative lipid II flippase FtsW [K03588; EC 2.4.99.28]
  ABWH87_12190: cell division protein FtsQ/DivIB [K03589]
  ftsA (ABWH87_12185): (GenBank) cell division protein FtsA [K03590]
  ABWH87_04505: ATP-binding protein [K07716; EC 2.7.13.3]
  ABWH87_09740: HAMP domain-containing sensor histidine kinase [K07716; EC 2.7.13.3]
  ABWH87_04295: HAMP domain-containing sensor histidine kinase [K11357; EC 2.7.13.3]
  ABWH87_05920: response regulator [K11443]
  rseP (ABWH87_08515): (GenBank) RIP metalloprotease RseP [K11749; EC 3.4.24.-]
  ABWH87_03740: site-specific DNA-methyltransferase [K13581; EC 2.1.1.72]
  ctrA (ABWH87_13745): (GenBank) response regulator transcription factor CtrA [K13584]
  cckA (ABWH87_09380): (GenBank) cell cycle histidine kinase CckA [K13587; EC 2.7.13.3]
  chpT (ABWH87_13735): (GenBank) histidine phosphotransferase ChpT [K13588]
  cpdR (ABWH87_14260): (GenBank) cell cycle two-component system response regulator CpdR [K13589]

This pathway is Cell cycle - Caulobacter - Oceaniradius stylonematis.
KEGG pathway ost04112
Class: Cellular Processes > Cell growth and death

Cell cycle progression of Caulobacter crescentus is implemented by an elaborate transcriptional regulatory network. During the life cycle, Caulobacter divides asymmetrically producing two distinct cell types with specialized development programs. The sessile stalked cell immediately initiates a new round of division cycle, whereas the motile swarmer cell remains in the G1 phase for a defined interval before differentiating into the stalked cell and entering into the S phase. The division process is centered around three master regulator proteins, DnaA, GcrA, and CtrA. DnaA and GcrA together drive the synthesis of proteins needed to complete DNA replication. CtrA controls the transcription of a diverse group of genes, which are required for essential morphological, metabolic, and cell cycle events.
